Organism: Oryza punctata
Source: PlantRegMap
Method: promoter scan with the factor's binding motif, no further support

Genes with the motif in their promoter (305):
OPUNC02G10100 OPUNC03G08660 EPlOPUG00000000567 OPUNC06G13820 OPUNC03G01590 OPUNC06G02960 OPUNC04G17880 OPUNC07G04700 OPUNC10G05690 OPUNC05G13550 OPUNC02G15980 OPUNC02G26470 EPlOPUG00000004289 OPUNC07G04100 OPUNC10G15210 OPUNC04G12520 OPUNC03G07980 OPUNC03G32260 OPUNC11G13740 OPUNC08G08630 OPUNC12G14610 OPUNC01G24100 OPUNC11G10540 EPlOPUG00000003251 OPUNC07G23800
OPUNC02G17350 OPUNC02G30890 OPUNC08G14380 OPUNC12G13250 EPlOPUG00000000804 OPUNC10G06120 OPUNC10G17950 OPUNC01G00210 OPUNC03G25630 OPUNC03G01580 OPUNC12G13780 OPUNC07G20350 OPUNC04G16620 OPUNC08G16520 OPUNC04G20260 OPUNC05G08390 OPUNC06G25520 OPUNC04G25830 OPUNC02G14350 OPUNC07G01450 OPUNC02G15970 OPUNC01G18500 OPUNC04G04700 EPlOPUG00000001117 OPUNC06G25330
OPUNC08G09370 OPUNC03G26870 OPUNC07G19840 OPUNC07G10240 OPUNC07G02590 EPlOPUG00000001125 OPUNC06G16520 OPUNC02G24380 OPUNC06G25320 OPUNC02G09980 OPUNC01G29140 OPUNC02G00040 OPUNC07G09300 OPUNC03G36900 RBCS OPUNC08G08620 OPUNC04G23370 EPlOPUG00000005155 EPlOPUG00000000596 OPUNC07G02610 OPUNC01G08850 OPUNC03G37710 OPUNC03G06770 OPUNC09G02870 OPUNC03G29250
OPUNC12G00280 OPUNC06G24560 OPUNC05G12230 OPUNC11G07600 EPlOPUG00000000924 OPUNC10G01660 OPUNC11G16110 EPlOPUG00000004290 OPUNC10G00170 OPUNC01G00970 OPUNC01G15180 OPUNC01G18790 OPUNC02G30820 OPUNC01G31760 OPUNC10G12190 OPUNC05G13920 OPUNC02G06080 OPUNC01G30900 OPUNC01G34960 OPUNC03G22880 EPlOPUG00000002923 OPUNC03G34160 OPUNC07G17080 OPUNC03G34580 OPUNC10G05050
OPUNC01G29120 OPUNC03G20080 OPUNC05G04190 OPUNC01G20900 OPUNC01G38710 OPUNC02G21260 OPUNC02G02920 OPUNC03G37700 OPUNC02G22930 OPUNC03G26880 OPUNC11G17180 OPUNC01G08220 EPlOPUG00000000739 OPUNC03G12390 OPUNC09G01110 OPUNC11G17860 OPUNC07G05050 OPUNC02G19110 OPUNC04G01540 OPUNC02G29520 OPUNC10G03090 OPUNC04G26710 OPUNC07G02630 OPUNC02G07700 OPUNC10G07400
OPUNC02G08860 OPUNC05G23310 OPUNC06G02810 OPUNC08G08750 EPlOPUG00000001857 OPUNC09G02540 OPUNC02G29460 EPlOPUG00000001809 EPlOPUG00000000817 OPUNC05G21530 OPUNC09G05130 OPUNC03G13240 EPlOPUG00000000157 OPUNC10G15260 OPUNC04G08300 OPUNC08G09090 OPUNC06G04090 OPUNC02G34390 OPUNC02G33130 OPUNC12G05310 OPUNC02G14480 OPUNC03G26680 OPUNC02G31230 OPUNC05G24320 EPlOPUG00000000597
OPUNC03G33720 OPUNC08G18610 OPUNC08G03050 OPUNC02G28820 EPlOPUG00000004981 OPUNC12G12530 OPUNC06G22940 OPUNC07G07310 OPUNC07G08030 OPUNC05G16310 OPUNC04G25210 OPUNC05G23640 OPUNC12G13750 OPUNC03G18640 OPUNC06G02910 OPUNC10G15910 OPUNC05G07480 EPlOPUG00000000232 OPUNC06G09040 OPUNC03G14970 OPUNC06G22950 OPUNC06G16530 OPUNC06G09270 OPUNC04G24710 OPUNC09G15950
EPlOPUG00000001776 OPUNC07G18070 OPUNC01G06670 OPUNC04G03170 OPUNC02G28810 OPUNC04G04010 OPUNC07G02570 OPUNC07G10860 EPlOPUG00000002888 OPUNC07G11550 OPUNC11G17880 OPUNC08G15200 OPUNC12G14070 OPUNC03G03990 OPUNC03G37030 OPUNC09G07880 OPUNC01G17510 OPUNC05G24490 EPlOPUG00000003678 OPUNC08G11990 OPUNC11G17250 OPUNC10G03600 OPUNC11G12640 OPUNC06G09050 OPUNC12G06130
OPUNC07G01570 OPUNC05G24480 OPUNC09G07390 EPlOPUG00000001088 OPUNC10G05990 OPUNC01G04180 OPUNC08G20500 OPUNC01G16530 OPUNC07G00290 OPUNC07G25600 OPUNC05G21150 OPUNC05G20600 OPUNC01G26080 OPUNC04G06880 OPUNC03G06880 OPUNC03G08450 OPUNC02G10390 OPUNC01G03770 OPUNC08G01080 OPUNC02G08100 EPlOPUG00000004180 OPUNC02G29380 OPUNC05G18270 OPUNC02G02710 OPUNC04G17610
OPUNC10G15620 OPUNC01G23620 OPUNC10G02250 OPUNC11G00020 OPUNC03G07020 EPlOPUG00000000469 OPUNC12G08210 OPUNC07G22940 OPUNC04G15410 OPUNC01G01310 OPUNC01G17090 OPUNC06G21730 OPUNC09G07420 OPUNC10G11510 OPUNC06G18570 OPUNC04G17960 OPUNC05G21560 OPUNC01G02340 OPUNC02G34580 OPUNC03G13690 OPUNC01G23010 OPUNC07G16490 OPUNC01G03410 OPUNC06G18890 OPUNC09G07410
OPUNC07G17900 EPlOPUG00000002873 OPUNC02G12130 OPUNC12G06840 OPUNC05G09630 EPlOPUG00000000509 OPUNC12G09380 EPlOPUG00000001207 OPUNC06G18630 OPUNC05G13100 OPUNC10G16790 OPUNC03G15370 OPUNC01G01430 OPUNC04G11720 OPUNC06G25260 OPUNC10G11700 OPUNC09G06980 OPUNC12G00010 OPUNC06G22060 OPUNC01G11770 EPlOPUG00000000740 EPlOPUG00000000508 OPUNC03G19950 OPUNC08G04610 OPUNC01G33910
OPUNC01G13870 OPUNC11G00270 OPUNC06G22870 OPUNC03G28570 EPlOPUG00000001070 OPUNC07G22920 OPUNC11G13730 OPUNC03G00430 EPlOPUG00000002906 OPUNC04G14760 OPUNC01G21790 OPUNC03G00440 OPUNC07G22550 OPUNC06G04340 OPUNC02G24290 OPUNC02G13420 OPUNC02G15140 OPUNC01G24160 OPUNC09G09010 OPUNC06G24630 OPUNC07G23760 OPUNC05G18490 OPUNC01G00920 OPUNC05G05050 OPUNC11G04980
OPUNC02G30700 OPUNC03G37290 OPUNC01G40940 EPlOPUG00000002104 OPUNC06G03090

Regulon: OPUNC06G13130 targets
